Cellular processes

Organism: Arabidopsis halleri
Source: Plant Reactome R-AHA-2894886; GO: cellular process (GO:0009987)

Inferred computationally, by protein orthology, from the curated rice pathway; names of forms and residue numbers follow that pathway's proteins.

Sub-pathways:
- Cell cycle

Genes (sub-pathways included) (69): g00101, g00525, g01289, g01305, g01634, g02382, g02394, g02469, g03502, g03683, g03759, g04118, g04233, g05779, g05803, g06933, g06948, g06949, g07294, g07311, g07424, g07680, g08851, g09154, g10510, g10851, g11576, g11948, g11969, g11979, g12413, g13389, g14496, g15339, g15861, g16727, g17037, g17279, g17921, g17941, g18218, g18284, g18702, g19454, g20104, g20466, g21037, g21081, g21863, g22242, g23651, g23844, g23904, g25091, g25889, g26526, g27447, g27474, g28234, g28248, g28865, g28947, g29438, g29444, g29557, g29653, g30058, g31443, g32181